Reactions with no subsystem in Azospirillum sp. (strain B510) (part 5 of 8)
Subsystem of Path2Models BMID000000141820, a genome-scale metabolic model of Azospirillum sp. (strain B510). It holds 1015 reactions and 1268 genes.

516. MNXR23868_i, EC 1.1.1.100
   H(+) + NADPH + a 3-oxo-octanoyl-[acp] <=> a (R)-3-hydroxyoctanoyl-[acp] + NADP(+)  (intracellular)
   Genes: MetaCyc_GBYD_5376_MONOMER or MetaCyc_GBYD_5626_MONOMER or MetaCyc_GBYD_4250_MONOMER or MetaCyc_GBYD_1576_MONOMER

517. MNXR20007_i, EC 4.2.1.59
   H2O + a trans oct-2-enoyl-[acp] <=> a (R)-3-hydroxyoctanoyl-[acp]  (intracellular)

518. MNXR64040_i, EC 1.1.1.100
   H(+) + a cis,cis-delta7,19-3-oxo-C38:2-[acp] + NADPH <=> a cis,cis-delta7,19-3-hydroxyC38:2-[acp] + NADP(+)  (intracellular)
   Genes: MetaCyc_GBYD_5376_MONOMER or MetaCyc_GBYD_5626_MONOMER or MetaCyc_GBYD_4250_MONOMER or MetaCyc_GBYD_1576_MONOMER or MetaCyc_GBYD_5522_MONOMER or MetaCyc_GBYD_5247_MONOMER or MetaCyc_GBYD_4263_MONOMER or MetaCyc_GBYD_4316_MONOMER or MetaCyc_GBYD_4340_MONOMER or MetaCyc_GBYD_3427_MONOMER or MetaCyc_GBYD_3615_MONOMER or MetaCyc_GBYD_3730_MONOMER or MetaCyc_GBYD_3854_MONOMER or MetaCyc_GBYD_1336_MONOMER or MetaCyc_GBYD_1700_MONOMER

519. primary_alcohol:NADP+ oxidoreductase, EC 1.1.1.2, 1.1.1.71
   H(+) + aldehyde + NADPH <=> NADP(+) + a primary alcohol  (intracellular)
   Genes: MetaCyc_GBYD_3310_MONOMER or MetaCyc_GBYD_3943_MONOMER or MetaCyc_GBYD_4050_MONOMER or MetaCyc_GBYD_4053_MONOMER

520. MNXR61891_i, EC 3.2.1.31
   acceptor beta-D-glucuronoside + H2O <=> a primary alcohol + D-glucuronate  (intracellular)

521. phosphate-monoester phosphohydrolase, EC 3.1.3.1, 3.1.3.2
   a primary alcohol + phosphate <=> phosphate monoester (0) + H2O  (intracellular)
   Genes: MetaCyc_GBYD_5603_MONOMER or MetaCyc_GBYD_2491_MONOMER or MetaCyc_GBYD_5090_MONOMER

522. Glycerophosphodiester glycerophosphohydrolase, EC 3.1.4.46
   H2O + glycerol 1-phosphodiester <=> H(+) + sn-glycerol 3-phosphate(2-) + a primary alcohol  (intracellular)
   Genes: MetaCyc_GBYD_2665_MONOMER

523. Acetic-ester acetylhydrolase, EC 3.1.1.6
   H2O + acetyl ester <=> H(+) + acetate + a primary alcohol  (intracellular)
   Genes: MetaCyc_GBYD_4402_MONOMER

524. alcohol:azurin oxidoreductase, EC 1.1.9.1
   a primary alcohol + an oxidized azurin <=> aldehyde + a reduced azurin  (intracellular)
   Genes: MetaCyc_GBYD_3943_MONOMER

525. RCH2NH2:oxygen oxidoreductase(deaminating)(flavin-containing), EC 1.4.3.10, 1.4.3.12, 1.4.3.21, 1.4.3.22, 1.4.3.4, 1.4.3.5, 1.4.3.8
   H2O + dioxygen + an alkylamine <=> H(+) + NH4(+) + hydrogen peroxide + aldehyde  (intracellular)
   Genes: MetaCyc_GBYD_5468_MONOMER or MetaCyc_GBYD_1482_MONOMER

526. MNXR63782_i, EC 1.4.3.4
   H2O + dioxygen + monoamine <=> hydrogen peroxide + aldehyde + an alkylamine  (intracellular)
   Genes: MetaCyc_GBYD_4464_MONOMER

527. MNXR37386_i, EC 1.1.2.7
   2 an oxidized cytochrome cL + a primary alcohol <=> 2 a reduced cytochrome cL + aldehyde  (intracellular)
   Genes: MetaCyc_GBYD_3943_MONOMER

528. MNXR61515_i, EC 2.3.2.13
   an alkylamine + a [protein]-L-glutamine <=> NH4(+) + a protein-N5-alkylglutamine  (intracellular)
   Genes: MetaCyc_GBYD_1455_MONOMER

529. MNXR24226_i
   H(+) + NH4(+) <=> NH4(+)  (intracellular)

530. MNXR63081_i
   4-aminophenol <=> NH4(+) + hydroquinone  (intracellular)

531. MNXR63082_i
   benzene-1,2,4-triol <=> hydroquinone  (intracellular)

532. MNXR37222_i, EC 2.5.1.61
   4 H(+) + H2O + 4 porphobilinogen(1-) <=> 4 H(+) + 4 NH4(+) + hydroxymethylbilane  (intracellular)
   Genes: MetaCyc_GBYD_409_MONOMER

533. MNXR32575_i, EC 4.2.1.75
   H2O + uroporphyrinogen III(8-) <=> hydroxymethylbilane  (intracellular)
   Genes: MetaCyc_GBYD_408_MONOMER or MetaCyc_GBYD_6107_MONOMER

534. MNXR62280_i, EC 1.4.3.4
   H2O + dioxygen + 5-MeOT <=> NH4(+) + hydrogen peroxide + 5-methoxyindoleacetaldehyde  (intracellular)
   Genes: MetaCyc_GBYD_4464_MONOMER

535. MNXR32316_i, EC 2.1.1.152
   H(+) + S-adenosyl-L-homocysteine + acetate + precorrin-6A <=> precorrin-5(8-) + S-adenosyl-L-methionine + H2O  (intracellular)

536. MNXR62126_i, EC 2.3.1.184
   H(+) + 5'-S-methyl-5'-thioadenosine + AAI + holo-[acyl-carrier protein] <=> S-adenosyl-L-methionine + a 3-oxo-octanoyl-[acp]  (intracellular)
   Genes: MetaCyc_GBYD_3550_MONOMER

537. MNXR63793_i, EC 2.3.1.41
   H(+) + a hexanoyl-[acp] + malonyl-CoA <=> CoA + CO(2) + a 3-oxo-octanoyl-[acp]  (intracellular)
   Genes: MetaCyc_GBYD_5687_MONOMER or MetaCyc_GBYD_5081_MONOMER or MetaCyc_GBYD_4253_MONOMER or MetaCyc_GBYD_4475_MONOMER or MetaCyc_GBYD_4074_MONOMER or MetaCyc_GBYD_2655_MONOMER

538. MNXR64061_i, EC 6.4.1.3
   H(+) + 2-carboxyl-cerotoyl-CoA <=> hexacosanoyl-CoA + CO(2)  (intracellular)
   Genes: MetaCyc_GBYD_5226_MONOMER or MetaCyc_GBYD_5227_MONOMER

539. MNXR63788_i, EC 2.3.1.41
   H(+) + a palmitoyl-[acp] + malonyl-CoA <=> a 3-oxo-stearoyl-[acp] + CoA + CO(2)  (intracellular)

540. MNXR23932_i, EC 1.1.1.100
   H(+) + a 3-oxo-stearoyl-[acp] + NADPH <=> a (R)-3-hydroxystearoyl-[acp] + NADP(+)  (intracellular)
   Genes: MetaCyc_GBYD_5376_MONOMER or MetaCyc_GBYD_5626_MONOMER or MetaCyc_GBYD_4250_MONOMER or MetaCyc_GBYD_1576_MONOMER

541. MNXR23933_i, EC 4.2.1.59
   a trans-octadec-2-enoyl-[acp] + H2O <=> a (R)-3-hydroxystearoyl-[acp]  (intracellular)

542. MNXR22954_i, EC 1.3.1.34
   H(+) + NADP(+) + a trans-3-enoyl-CoA <=> a 2-trans-4-cis-dienoyl-CoA + NADPH  (intracellular)
   Genes: MetaCyc_GBYD_5402_MONOMER

543. MNXR64074_i, EC 1.1.1.100
   H(+) + a cis,cis-delta21,39-3-oxo-C58:2-[acp] + NADPH <=> a cis,cis-delta21,39-3-hydroxyC58:2-[acp] + NADP(+)  (intracellular)
   Genes: MetaCyc_GBYD_5376_MONOMER or MetaCyc_GBYD_5626_MONOMER or MetaCyc_GBYD_4250_MONOMER or MetaCyc_GBYD_1576_MONOMER or MetaCyc_GBYD_5522_MONOMER or MetaCyc_GBYD_5247_MONOMER or MetaCyc_GBYD_4263_MONOMER or MetaCyc_GBYD_4316_MONOMER or MetaCyc_GBYD_4340_MONOMER or MetaCyc_GBYD_3427_MONOMER or MetaCyc_GBYD_3615_MONOMER or MetaCyc_GBYD_3730_MONOMER or MetaCyc_GBYD_3854_MONOMER or MetaCyc_GBYD_1336_MONOMER or MetaCyc_GBYD_1700_MONOMER

544. MNXR64085_i, EC 1.1.1.100
   H(+) + a cis,cis-delta11,29-3-oxo-C48:2-[acp] + NADPH <=> a cis,cis-delta11,29-3-hydroxy C48:2-[acp] + NADP(+)  (intracellular)
   Genes: MetaCyc_GBYD_5376_MONOMER or MetaCyc_GBYD_5626_MONOMER or MetaCyc_GBYD_4250_MONOMER or MetaCyc_GBYD_1576_MONOMER or MetaCyc_GBYD_5522_MONOMER or MetaCyc_GBYD_5247_MONOMER or MetaCyc_GBYD_4263_MONOMER or MetaCyc_GBYD_4316_MONOMER or MetaCyc_GBYD_4340_MONOMER or MetaCyc_GBYD_3427_MONOMER or MetaCyc_GBYD_3615_MONOMER or MetaCyc_GBYD_3730_MONOMER or MetaCyc_GBYD_3854_MONOMER or MetaCyc_GBYD_1336_MONOMER or MetaCyc_GBYD_1700_MONOMER

545. MNXR22202_i, EC 1.3.1.34
   NADPH + a trans-2,trans-4-dienoyl-CoA <=> NADP(+) + a trans-3-enoyl-CoA  (intracellular)
   Genes: MetaCyc_GBYD_5402_MONOMER

546. MNXR20965_i, EC 1.1.1.100
   H(+) + a 3-oxo-cis-Δ7-tetradecenoyl-[acp] + NADPH <=> a 3R-hydroxy cis Δ7-tetradecenoyl-[acp] + NADP(+)  (intracellular)
   Genes: MetaCyc_GBYD_5376_MONOMER or MetaCyc_GBYD_5626_MONOMER or MetaCyc_GBYD_4250_MONOMER or MetaCyc_GBYD_1576_MONOMER or MetaCyc_GBYD_5522_MONOMER or MetaCyc_GBYD_5247_MONOMER or MetaCyc_GBYD_4263_MONOMER or MetaCyc_GBYD_4316_MONOMER or MetaCyc_GBYD_4340_MONOMER or MetaCyc_GBYD_3427_MONOMER or MetaCyc_GBYD_3615_MONOMER or MetaCyc_GBYD_3730_MONOMER or MetaCyc_GBYD_3854_MONOMER or MetaCyc_GBYD_1336_MONOMER or MetaCyc_GBYD_1700_MONOMER

547. MNXR20966_i, EC 4.2.1.59
   a 3R-hydroxy cis Δ7-tetradecenoyl-[acp] <=> a trans-Δ3-cis-Δ7-tetradecenoyl-[acp] + H2O  (intracellular)

548. MNXR23892_i, EC 1.1.1.100
   H(+) + a 3-oxo-cis-vaccenoyl-[acp] + NADPH <=> a (R)-3-hydroxy-cis-vaccenoyl-[acp] + NADP(+)  (intracellular)
   Genes: MetaCyc_GBYD_5376_MONOMER or MetaCyc_GBYD_5626_MONOMER or MetaCyc_GBYD_4250_MONOMER or MetaCyc_GBYD_1576_MONOMER

549. MNXR23893_i, EC 4.2.1.59
   a (R)-3-hydroxy-cis-vaccenoyl-[acp] <=> a cis-vaccen-2-enoyl-[acp] + H2O  (intracellular)

550. MNXR64031_i, EC 1.1.1.100
   H(+) + a cis,cis-delta13,25-3-oxo-C44:2-[acp] + NADPH <=> a cis,cis-delta13,25-3-hydroxyC44:2-[acp] + NADP(+)  (intracellular)
   Genes: MetaCyc_GBYD_5376_MONOMER or MetaCyc_GBYD_5626_MONOMER or MetaCyc_GBYD_4250_MONOMER or MetaCyc_GBYD_1576_MONOMER or MetaCyc_GBYD_5522_MONOMER or MetaCyc_GBYD_5247_MONOMER or MetaCyc_GBYD_4263_MONOMER or MetaCyc_GBYD_4316_MONOMER or MetaCyc_GBYD_4340_MONOMER or MetaCyc_GBYD_3427_MONOMER or MetaCyc_GBYD_3615_MONOMER or MetaCyc_GBYD_3730_MONOMER or MetaCyc_GBYD_3854_MONOMER or MetaCyc_GBYD_1336_MONOMER or MetaCyc_GBYD_1700_MONOMER

551. MNXR64012_i, EC 1.1.1.100
   H(+) + a cis-delta19-3-oxo-C38:1-[acp] + NADPH <=> a cis-delta19-3-hydroxyC38:1-[acp] + NADP(+)  (intracellular)
   Genes: MetaCyc_GBYD_5376_MONOMER or MetaCyc_GBYD_5626_MONOMER or MetaCyc_GBYD_4250_MONOMER or MetaCyc_GBYD_1576_MONOMER

552. MNXR64043_i, EC 1.1.1.100
   H(+) + a cis-delta21-3-oxo-C40:1-[acp] + NADPH <=> a cis-delta21-3-hydroxyC40:1-[acp] + NADP(+)  (intracellular)
   Genes: MetaCyc_GBYD_5376_MONOMER or MetaCyc_GBYD_5626_MONOMER or MetaCyc_GBYD_4250_MONOMER or MetaCyc_GBYD_1576_MONOMER

553. MNXR64021_i, EC 1.1.1.100
   H(+) + a cis-delta11-3-oxo-C30:1-[acp] + NADPH <=> a cis-delta11-3-hydroxyC30:1-[acp] + NADP(+)  (intracellular)
   Genes: MetaCyc_GBYD_5376_MONOMER or MetaCyc_GBYD_5626_MONOMER or MetaCyc_GBYD_4250_MONOMER or MetaCyc_GBYD_1576_MONOMER

554. MNXR64035_i, EC 1.1.1.100
   H(+) + a cis-delta9-3-oxo-C28:1-[acp] + NADPH <=> a cis-delta9-3-hydroxyC28:1-[acp] + NADP(+)  (intracellular)
   Genes: MetaCyc_GBYD_5376_MONOMER or MetaCyc_GBYD_5626_MONOMER or MetaCyc_GBYD_4250_MONOMER or MetaCyc_GBYD_1576_MONOMER

555. MNXR64079_i, EC 1.1.1.100
   H(+) + a cis,cis-delta17,29-3-oxo-C48:2-[acp] + NADPH <=> a cis,cis-delta17,29-3-hydroxyC48:2-[acp] + NADP(+)  (intracellular)
   Genes: MetaCyc_GBYD_5376_MONOMER or MetaCyc_GBYD_5626_MONOMER or MetaCyc_GBYD_4250_MONOMER or MetaCyc_GBYD_1576_MONOMER or MetaCyc_GBYD_5522_MONOMER or MetaCyc_GBYD_5247_MONOMER or MetaCyc_GBYD_4263_MONOMER or MetaCyc_GBYD_4316_MONOMER or MetaCyc_GBYD_4340_MONOMER or MetaCyc_GBYD_3427_MONOMER or MetaCyc_GBYD_3615_MONOMER or MetaCyc_GBYD_3730_MONOMER or MetaCyc_GBYD_3854_MONOMER or MetaCyc_GBYD_1336_MONOMER or MetaCyc_GBYD_1700_MONOMER

556. RXN3O-5293
   a stearoyl-[acp] + NADP(+) <=> a trans-octadec-2-enoyl-[acp] + NADPH + H(+)  (intracellular)
   Genes: MetaCyc_GBYD_5687_MONOMER or MetaCyc_GBYD_5081_MONOMER or MetaCyc_GBYD_4253_MONOMER or MetaCyc_GBYD_4475_MONOMER or MetaCyc_GBYD_4074_MONOMER or MetaCyc_GBYD_2655_MONOMER

557. MNXR23934_i, EC 1.3.1.9
   H(+) + NADH(2-) + a trans-octadec-2-enoyl-[acp] <=> a stearoyl-[acp] + NAD(+)  (intracellular)
   Genes: MetaCyc_GBYD_1008_MONOMER or MetaCyc_GBYD_2215_MONOMER

558. MNXR63775_i, EC 3.1.2.14
   H2O + a stearoyl-[acp] <=> H(+) + stearate + holo-[acyl-carrier protein]  (intracellular)

559. MNXR37224_i, EC 2.3.1.-
   (KDO)2-(palmitoleoyl)-lipid IVA + holo-[acyl-carrier protein] <=> a palmitoleoyl-[acp] + (KDO)2-lipid IVA  (intracellular)

560. MNXR36778_i, EC 2.3.1.179
   a 3-oxo-cis-vaccenoyl-[acp] + CO(2) + holo-[acyl-carrier protein] <=> a palmitoleoyl-[acp] + a malonyl-[acp]  (intracellular)
   Genes: MetaCyc_GBYD_1698_MONOMER

561. MNXR64070_i, EC 2.3.1.179
   a cis,cis-delta11,23-3-oxo-C42:2-[acp] + CO(2) + holo-[acyl-carrier protein] <=> a cis,cis-delta9,21-C40:2-[acp] + a malonyl-[acp]  (intracellular)
   Genes: MetaCyc_GBYD_1698_MONOMER

562. MNXR64081_i, EC 2.3.1.179
   a cis,cis-delta3,21-C40:2-[acp] + a malonyl-[acp] <=> a cis,cis-delta5,23-3-oxo-C42:2-[acp] + CO(2) + holo-[acyl-carrier protein]  (intracellular)
   Genes: MetaCyc_GBYD_1698_MONOMER

563. MNXR38007_i, EC 2.3.1.51
   1-palmitoyl-sn-glycerol 3-phosphate + a palmitoyl-[acp] <=> dipalmitoyl phosphatidate + holo-[acyl-carrier protein]  (intracellular)
   Genes: MetaCyc_GBYD_5289_MONOMER

564. MNXR54932_i, EC 6.2.1.20
   ATP + laurate + holo-[acyl-carrier protein] <=> diphosphate(3-) + AMP + a dodecanoyl-[acp]  (intracellular)
   Genes: MetaCyc_GBYD_5724_MONOMER

565. MNXR23952_i, EC 1.3.1.9
   H(+) + NADH(2-) + a trans dodec-2-enoyl-[acp] <=> a dodecanoyl-[acp] + NAD(+)  (intracellular)

566. MNXR37884_i, EC 2.3.1.41
   CO(2) + a 3-oxo-myristoyl-[acp] + holo-[acyl-carrier protein] <=> a dodecanoyl-[acp] + a malonyl-[acp]  (intracellular)

567. MNXR64090_i, EC 2.3.1.179
   a cis,cis-delta15,33-C52:2-[acp] + a malonyl-[acp] <=> a cis,cis-delta17,35-3-oxo-C54:2-[acp] + CO(2) + holo-[acyl-carrier protein]  (intracellular)
   Genes: MetaCyc_GBYD_1698_MONOMER

568. MNXR62886_i, EC 6.2.1.20
   stearate + ATP + holo-[acyl-carrier protein] <=> diphosphate(3-) + AMP + a stearoyl-[acp]  (intracellular)

569. RXN3O-5304
   a stearoyl-[acp] + CoA <=> stearoyl-CoA(4-) + holo-[acyl-carrier protein]  (intracellular)
   Genes: MetaCyc_GBYD_5687_MONOMER or MetaCyc_GBYD_5081_MONOMER or MetaCyc_GBYD_4253_MONOMER or MetaCyc_GBYD_4475_MONOMER or MetaCyc_GBYD_4074_MONOMER or MetaCyc_GBYD_2655_MONOMER

570. MNXR62885_i, EC 6.2.1.20
   diphosphate(3-) + AMP + a palmitoyl-[acp] <=> palmitate + ATP + holo-[acyl-carrier protein]  (intracellular)

571. MNXR62130_i, EC 2.3.1.184
   H(+) + 5'-S-methyl-5'-thioadenosine + VAI-2 + holo-[acyl-carrier protein] <=> S-adenosyl-L-methionine + an octanoyl-[acp]  (intracellular)
   Genes: MetaCyc_GBYD_3550_MONOMER

572. MNXR62131_i, EC 2.3.1.184
   H(+) + 5'-S-methyl-5'-thioadenosine + HAI-1 + holo-[acyl-carrier protein] <=> S-adenosyl-L-methionine + a (R)-3-hydroxybutanoyl-[acp]  (intracellular)
   Genes: MetaCyc_GBYD_3550_MONOMER

573. MNXR20006_i, EC 4.2.1.59
   H2O + a crotonyl-[acp] <=> a (R)-3-hydroxybutanoyl-[acp]  (intracellular)
   Genes: MetaCyc_GBYD_5687_MONOMER or MetaCyc_GBYD_5081_MONOMER or MetaCyc_GBYD_4253_MONOMER or MetaCyc_GBYD_4475_MONOMER or MetaCyc_GBYD_4074_MONOMER or MetaCyc_GBYD_2655_MONOMER

574. MNXR23861_i, EC 1.1.1.100
   H(+) + NADPH + an acetoacetyl-[acp] <=> NADP(+) + a (R)-3-hydroxybutanoyl-[acp]  (intracellular)
   Genes: MetaCyc_GBYD_5376_MONOMER or MetaCyc_GBYD_5626_MONOMER or MetaCyc_GBYD_4250_MONOMER or MetaCyc_GBYD_1576_MONOMER or MetaCyc_GBYD_5522_MONOMER or MetaCyc_GBYD_5687_MONOMER or MetaCyc_GBYD_5081_MONOMER or MetaCyc_GBYD_5247_MONOMER or MetaCyc_GBYD_4253_MONOMER or MetaCyc_GBYD_4263_MONOMER or MetaCyc_GBYD_4316_MONOMER or MetaCyc_GBYD_4340_MONOMER or MetaCyc_GBYD_4475_MONOMER or MetaCyc_GBYD_3427_MONOMER or MetaCyc_GBYD_3615_MONOMER or MetaCyc_GBYD_3730_MONOMER or MetaCyc_GBYD_3854_MONOMER or MetaCyc_GBYD_4074_MONOMER or MetaCyc_GBYD_1336_MONOMER or MetaCyc_GBYD_1700_MONOMER or MetaCyc_GBYD_2655_MONOMER

575. MNXR23880_i, EC 1.3.1.39
   H(+) + NADPH + a trans tetradec-2-enoyl-[acp] <=> NADP(+) + a myristoyl-[acp]  (intracellular)
   Genes: MetaCyc_GBYD_5687_MONOMER or MetaCyc_GBYD_5081_MONOMER or MetaCyc_GBYD_4253_MONOMER or MetaCyc_GBYD_4475_MONOMER or MetaCyc_GBYD_4074_MONOMER or MetaCyc_GBYD_2655_MONOMER

576. MNXR23883_i, EC 1.3.1.39
   H(+) + NADPH + a trans hexadecenoyl-[acp] <=> a palmitoyl-[acp] + NADP(+)  (intracellular)
   Genes: MetaCyc_GBYD_5687_MONOMER or MetaCyc_GBYD_5081_MONOMER or MetaCyc_GBYD_4253_MONOMER or MetaCyc_GBYD_4475_MONOMER or MetaCyc_GBYD_4074_MONOMER or MetaCyc_GBYD_2655_MONOMER

577. MNXR23954_i, EC 1.3.1.9
   H(+) + NADH(2-) + a trans hexadecenoyl-[acp] <=> a palmitoyl-[acp] + NAD(+)  (intracellular)

578. RXN3O-1803
   a palmitoyl-[acp] + a malonyl-[acp] <=> a 3-oxo-stearoyl-[acp] + CO(2) + holo-[acyl-carrier protein]  (intracellular)

579. MNXR61507_i, EC 2.3.1.184
   H(+) + 5'-S-methyl-5'-thioadenosine + an acyl-homoserine lactone + holo-[acyl-carrier protein] <=> S-adenosyl-L-methionine + acyl-[acyl-carrier protein]  (intracellular)
   Genes: MetaCyc_GBYD_3550_MONOMER

580. acyl-[acyl-carrier-protein]:NAD+ oxidoreductase, EC 1.3.1.9
   H(+) + NADH(2-) + a trans-2-enoyl-[acyl-carrier protein] <=> NAD(+) + acyl-[acyl-carrier protein]  (intracellular)
   Genes: MetaCyc_GBYD_1008_MONOMER or MetaCyc_GBYD_2215_MONOMER

581. RXN-13773
   L-gluconate: C6H11O7 + NAD(+) <=> 5-dehydro-L-gluconate: C6H9O7 + NADH(2-) + H(+)  (intracellular)

582. MNXR9877_i, EC 3.6.1.18, 3.6.1.22, 3.6.1.9
   2 H(+) + AMP + NMNH <=> NADH(2-) + H2O  (intracellular)
   Genes: MetaCyc_GBYD_436_MONOMER

583. MNXR22324_i, EC 1.1.1.35
   H(+) + NADH(2-) + 3,22-dioxochol-4-en-24-oyl-CoA <=> NAD(+) + 22-hydroxy-3-oxochol-4-en-24-oyl-CoA  (intracellular)
   Genes: MetaCyc_GBYD_4791_MONOMER or MetaCyc_GBYD_4325_MONOMER or MetaCyc_GBYD_4061_MONOMER or MetaCyc_GBYD_4085_MONOMER or MetaCyc_GBYD_196_MONOMER

584. RXN-13771
   L-glucose + NAD(+) <=> L-glucono-1,5-lactone: C6H10O6 + NADH(2-) + H(+)  (intracellular)

585. MNXR23949_i, EC 1.3.1.9
   H(+) + NADH(2-) + a trans hex-2-enoyl-[acp] <=> a hexanoyl-[acp] + NAD(+)  (intracellular)

586. MNXR23866_i, EC 1.3.1.39
   H(+) + NADPH + a trans hex-2-enoyl-[acp] <=> NADP(+) + a hexanoyl-[acp]  (intracellular)

587. MNXR62742_i, EC 1.1.1.100
   H(+) + NADPH + a 3-oxo-docosapentaenoyl [acp] <=> NADP(+) + 3R-hydroxy-docosapentaenoyl [acp]  (intracellular)
   Genes: MetaCyc_GBYD_5376_MONOMER or MetaCyc_GBYD_5626_MONOMER or MetaCyc_GBYD_4250_MONOMER or MetaCyc_GBYD_1576_MONOMER

588. squalene synthase, EC 2.5.1.21
   H(+) + 2 Farnesyl diphosphate + NADPH <=> 2 diphosphate(3-) + squalene + NADP(+)  (intracellular)
   Genes: MetaCyc_GBYD_1484_MONOMER

589. NADPH2:quinone oxidoreductase, EC 1.6.5.5
   a quinone + NADPH <=> NADP(+) + semiquinone  (intracellular)
   Genes: MetaCyc_GBYD_1762_MONOMER or MetaCyc_GBYD_6_MONOMER

590. MNXR23876_i, EC 1.3.1.39
   H(+) + NADPH + a trans dodec-2-enoyl-[acp] <=> NADP(+) + a dodecanoyl-[acp]  (intracellular)
   Genes: MetaCyc_GBYD_5687_MONOMER or MetaCyc_GBYD_5081_MONOMER or MetaCyc_GBYD_4253_MONOMER or MetaCyc_GBYD_4475_MONOMER or MetaCyc_GBYD_4074_MONOMER or MetaCyc_GBYD_2655_MONOMER

591. MNXR63796_i, EC 2.3.1.41
   H(+) + a dodecanoyl-[acp] + malonyl-CoA <=> CoA + CO(2) + a 3-oxo-myristoyl-[acp]  (intracellular)
   Genes: MetaCyc_GBYD_5687_MONOMER or MetaCyc_GBYD_5081_MONOMER or MetaCyc_GBYD_4253_MONOMER or MetaCyc_GBYD_4475_MONOMER or MetaCyc_GBYD_4074_MONOMER or MetaCyc_GBYD_2655_MONOMER

592. MNXR62871_i, EC 4.1.1.-
   H(+) + 3-oxo monocarboxylic acid <=> CO(2) + methyl ketone  (intracellular)

593. MNXR63219_i
   H(+) + a 2(R)-hydroperoxy fatty acid <=> CO(2) + H2O + fatty aldehyde  (intracellular)

594. MNXR11510_i, EC 6.3.4.6
   2 H(+) + urea-1-carboxylate + ADP + phosphate <=> urea + CO(2) + H2O + ATP  (intracellular)
   Genes: MetaCyc_GBYD_3193_MONOMER or MetaCyc_GBYD_4497_MONOMER

595. R03758, EC 1.1.1.103
   2 H(+) + L-2-amino-3-oxobutanoate <=> ammonioacetone + CO(2)  (intracellular)

596. MNXR62057_i, EC 4.1.1.8
   H(+) + oxalyl-CoA(5-) <=> CO(2) + formyl-CoA  (intracellular)
   Genes: MetaCyc_GBYD_3305_MONOMER

597. MNXR63855_i, EC 2.8.3.16
   formate + oxalyl-CoA(5-) <=> oxalate(2-) + formyl-CoA  (intracellular)
   Genes: MetaCyc_GBYD_5547_MONOMER or MetaCyc_GBYD_3306_MONOMER or MetaCyc_GBYD_2630_MONOMER

598. MNXR22393_i
   3 H(+) + L-threonate + oxalate(2-) <=> hydrogen peroxide + dehydroascorbate (bicyclic form)  (intracellular)

599. MNXR22392_i
   H(+) + H2O + L-dehydroascorbate <=> dehydroascorbate (bicyclic form)  (intracellular)

600. MNXR22397_i
   3 H(+) + cyclic-2,3-O-oxalyl-L-threonate <=> dehydroascorbate (bicyclic form)  (intracellular)

601. MNXR22391_i
   H(+) + 2,3-diketogulonate <=> dehydroascorbate (bicyclic form)  (intracellular)

602. MNXR62056_i, EC 2.8.3.2
   succinate(2-) + oxalyl-CoA(5-) <=> oxalate(2-) + succinyl-CoA  (intracellular)

603. MNXR64196_i, EC 2.3.1.117
   H2O + (S)-2,3,4,5-tetrahydrodipicolinate(2-) + succinyl-CoA <=> CoA + L-2-succinylamino-6-oxoheptanedioate(3-)  (intracellular)
   Genes: MetaCyc_GBYD_520_MONOMER

604. MNXR61836_i, EC 2.3.1.37
   H(+) + glycine + succinyl-CoA <=> CoA + CO(2) + 5-aminolevulinate  (intracellular)
   Genes: MetaCyc_GBYD_326_MONOMER

605. 4-(phosphonooxy)threonine:NAD oxidoreductase, EC 1.1.1.262
   NADH(2-) + 3-ammonio-2-oxopropyl phosphate(1-) + CO(2) <=> 4-(phosphonooxy)-L-threonine + NAD(+)  (intracellular)
   Genes: MetaCyc_GBYD_4447_MONOMER or MetaCyc_GBYD_1194_MONOMER

606. R04049, EC 1.1.1.125
   H(+) + NADH(2-) + 3-dehydro-2-deoxy-D-gluconate <=> 2-deoxy-D-gluconate + NAD(+)  (intracellular)
   Genes: MetaCyc_GBYD_5426_MONOMER

607. MNXR61952_i, EC 1.1.1.48
   H(+) + NADH(2-) + D-glucono-1,4-lactone <=> beta-D-galactose + NAD(+)  (intracellular)
   Genes: MetaCyc_GBYD_6188_MONOMER

608. MNXR8754_i, EC 5.1.3.3, 5.1.3.-
   beta-D-galactose <=> alpha-D-galactose  (intracellular)
   Genes: MetaCyc_GBYD_6175_MONOMER or MetaCyc_GBYD_3873_MONOMER

609. MNXR20373_i, EC 2.7.1.6
   H(+) + alpha-D-galactose 1-phosphate(2-) + ADP <=> ATP + alpha-D-galactose  (intracellular)
   Genes: MetaCyc_GBYD_6281_MONOMER

610. MNXR21524_i, EC 3.2.1.22
   stachyose + H2O <=> alpha-D-galactose + raffinose  (intracellular)
   Genes: MetaCyc_GBYD_5953_MONOMER

611. MNXR20123_i, EC 3.2.1.22
   H2O + beta-melibiose <=> beta-D-glucose + alpha-D-galactose  (intracellular)
   Genes: MetaCyc_GBYD_5953_MONOMER

612. MNXR63104_i, EC 3.2.1.21
   H2O + neolinustatin <=> beta-D-glucose + lotaustralin  (intracellular)
   Genes: MetaCyc_GBYD_5954_MONOMER or MetaCyc_GBYD_5976_MONOMER or MetaCyc_GBYD_5494_MONOMER or MetaCyc_GBYD_4755_MONOMER

613. MNXR49061_i, EC 3.2.1.21
   beta-D-glucose + a non glucosylated glucose acceptor <=> beta-D-glucoside + H2O  (intracellular)
   Genes: MetaCyc_GBYD_5954_MONOMER or MetaCyc_GBYD_5976_MONOMER or MetaCyc_GBYD_5494_MONOMER or MetaCyc_GBYD_4755_MONOMER

614. cellobiose glucohydrolase, EC 3.2.1.108, 3.2.1.21, 3.2.1.74
   2 beta-D-glucose <=> beta-cellobiose + H2O  (intracellular)
   Genes: MetaCyc_GBYD_5954_MONOMER or MetaCyc_GBYD_5976_MONOMER or MetaCyc_GBYD_5494_MONOMER or MetaCyc_GBYD_4755_MONOMER

615. MNXR63103_i, EC 3.2.1.21
   H2O + linustatin <=> beta-D-glucose + linamarin  (intracellular)
   Genes: MetaCyc_GBYD_5954_MONOMER or MetaCyc_GBYD_5976_MONOMER or MetaCyc_GBYD_5494_MONOMER or MetaCyc_GBYD_4755_MONOMER

616. MNXR23025_i, EC 3.2.1.21
   H2O + cis-beta-D-glucosyl-2-hydroxycinnamate <=> beta-D-glucose + cis-2-coumarate  (intracellular)
   Genes: MetaCyc_GBYD_5954_MONOMER or MetaCyc_GBYD_5976_MONOMER or MetaCyc_GBYD_5494_MONOMER or MetaCyc_GBYD_4755_MONOMER

617. MNXR63102_i, EC 3.2.1.21
   H2O + (R)-4-hydroxymandelonitrile beta-D-glucoside <=> beta-D-glucose + hydrogen cyanide + 4-hydroxybenzaldehyde  (intracellular)
   Genes: MetaCyc_GBYD_5954_MONOMER or MetaCyc_GBYD_5976_MONOMER or MetaCyc_GBYD_5494_MONOMER or MetaCyc_GBYD_4755_MONOMER

618. MNXR39730_i, EC 2.4.1.25
   beta-D-glucose + alpha-maltotetraose <=> alpha-maltotriose + beta-maltose  (intracellular)
   Genes: MetaCyc_GBYD_2993_MONOMER or MetaCyc_GBYD_3523_MONOMER

619. MNXR61672_i, EC 3.2.1.1
   starch + H2O <=> glucose + beta-maltose  (intracellular)
   Genes: MetaCyc_GBYD_5025_MONOMER

620. MNXR62565_i, EC 3.2.1.-
   starch + H2O <=> D-glucopyranose + linear maltodextrin + beta-maltose  (intracellular)
   Genes: MetaCyc_GBYD_5025_MONOMER

621. MNXR63227_i, EC 3.2.1.68
   H2O + glycogen <=> linear maltodextrin  (intracellular)
   Genes: MetaCyc_GBYD_2991_MONOMER

622. MNXR61690_i, EC 3.2.1.141
   alpha,alpha-trehalose + linear maltodextrin <=> a maltooligosyl-trehalose  (intracellular)
   Genes: MetaCyc_GBYD_5025_MONOMER

623. MNXR61837_i, EC 5.4.99.15
   linear maltodextrin <=> a maltooligosyl-trehalose  (intracellular)
   Genes: MetaCyc_GBYD_3522_MONOMER

624. 1,4-alpha-D-Glucan:orthophosphate alpha-D-glucosyltransferase, EC 2.4.1.1
   linear maltodextrin + phosphate <=> linear maltodextrin + alpha-D-glucose 1-phosphate(2-)  (intracellular)
   Genes: MetaCyc_GBYD_1446_MONOMER

625. MNXR62566_i, EC 2.4.1.25
   linear maltodextrin + alpha-D-glucose <=> linear maltodextrin + beta-maltose  (intracellular)
   Genes: MetaCyc_GBYD_2993_MONOMER or MetaCyc_GBYD_3523_MONOMER

626. MNXR39720_i, EC 3.2.1.20
   H2O + alpha-maltotriose <=> beta-maltose + alpha-D-glucose  (intracellular)
   Genes: MetaCyc_GBYD_6154_MONOMER or MetaCyc_GBYD_3602_MONOMER

627. MNXR36980_i, EC 5.4.99.16
   alpha,alpha-trehalose <=> beta-maltose  (intracellular)
   Genes: MetaCyc_GBYD_2989_MONOMER

628. MNXR14470_i, EC 3.2.1.-, 3.2.1.20, 3.2.1.3
   H2O + nigerose <=> 2 alpha-D-glucose  (intracellular)
   Genes: MetaCyc_GBYD_5363_MONOMER or MetaCyc_GBYD_5642_MONOMER or MetaCyc_GBYD_5100_MONOMER

629. MNXR61734_i, EC 3.2.1.1, 3.2.1.98
   H2O + alpha-D-glucose <=> alpha-maltohexaose + alpha-D-glucose  (intracellular)
   Genes: MetaCyc_GBYD_5025_MONOMER

630. MNXR61869_i, EC 3.2.1.1
   H2O + alpha-D-glucose <=> alpha-maltopentaose + alpha-D-glucose  (intracellular)
   Genes: MetaCyc_GBYD_5025_MONOMER

631. MNXR63885_i, EC 2.4.1.1
   phosphate + alpha-D-glucose <=> alpha-D-glucose 1-phosphate(2-) + alpha-D-glucose  (intracellular)
   Genes: MetaCyc_GBYD_1446_MONOMER

632. MNXR62020_i, EC 3.2.1.20
   H2O + alpha-D-glucose <=> alpha-D-glucose + alpha-D-glucose  (intracellular)
   Genes: MetaCyc_GBYD_6154_MONOMER or MetaCyc_GBYD_3602_MONOMER

633. MNXR14493_i, EC 3.2.1.107, 3.2.1.20, 3.2.1.22, 3.2.1.48, 3.2.1.84
   H2O + alpha-maltose <=> 2 alpha-D-glucose  (intracellular)
   Genes: MetaCyc_GBYD_6154_MONOMER or MetaCyc_GBYD_3602_MONOMER

634. alpha,alpha-trehalose:phosphate alpha-D-glucosyltransferase, EC 2.4.1.231
   alpha,alpha-trehalose + phosphate <=> alpha-D-glucose 1-phosphate(2-) + alpha-D-glucose  (intracellular)
   Genes: MetaCyc_GBYD_2989_MONOMER

635. MNXR22483_i, EC 2.4.1.25
   a long-linear glucan + alpha-D-glucose <=> a short glucan  (intracellular)
   Genes: MetaCyc_GBYD_2993_MONOMER or MetaCyc_GBYD_3523_MONOMER

636. MNXR22480_i, EC 3.2.1.1
   H2O + a long-linear glucan <=> a short glucan  (intracellular)
   Genes: MetaCyc_GBYD_5025_MONOMER

637. MNXR61972_i, EC 2.4.1.21
   ADP + alpha-D-glucose <=> ADP-D-glucose + alpha-D-glucose  (intracellular)
   Genes: MetaCyc_GBYD_309_MONOMER

638. MNXR63373_i, EC 2.4.1.18
   alpha-D-glucose <=> starch  (intracellular)
   Genes: MetaCyc_GBYD_2990_MONOMER

639. MNXR22478_i, EC 3.2.1.1
   starch + H2O <=> a large-branched glucan  (intracellular)
   Genes: MetaCyc_GBYD_5025_MONOMER

640. MNXR61970_i, EC 2.4.1.18
   alpha-D-glucose <=> glycogen  (intracellular)
   Genes: MetaCyc_GBYD_2990_MONOMER

641. MNXR37145_i, EC 2.4.1.1
   alpha-maltotetraose + alpha-D-glucose 1-phosphate(2-) <=> glycogen + phosphate  (intracellular)
   Genes: MetaCyc_GBYD_1446_MONOMER

642. MNXR61973_i, EC 2.4.1.1
   limit dextrin + alpha-D-glucose 1-phosphate(2-) <=> glycogen + phosphate  (intracellular)
   Genes: MetaCyc_GBYD_1446_MONOMER

643. MNXR22897_i, EC 2.4.1.18
   glycogen <=> a glucosylated glycogenin  (intracellular)
   Genes: MetaCyc_GBYD_2990_MONOMER

644. MNXR37629_i, EC 2.4.1.1
   a long-linear glucan + phosphate <=> a long-linear glucan + alpha-D-glucose 1-phosphate(2-)  (intracellular)
   Genes: MetaCyc_GBYD_1446_MONOMER

645. MNXR37839_i, EC 2.4.1.1
   alpha-D-glucose 1-phosphate(2-) <=> a debranched limit dextrin + phosphate  (intracellular)
   Genes: MetaCyc_GBYD_1446_MONOMER

646. MNXR63884_i, EC 3.2.1.33
   H2O + limit dextrin <=> alpha-maltotetraose + a debranched limit dextrin  (intracellular)
   Genes: MetaCyc_GBYD_2991_MONOMER

647. MNXR19762_i, EC 3.2.1.33
   beta-D-glucose + a debranched limit dextrin <=> a limit dextrin with short branches + H2O  (intracellular)

648. MNXR63669_i, EC 2.4.1.25
   limit dextrin <=> a limit dextrin with short branches  (intracellular)
   Genes: MetaCyc_GBYD_2993_MONOMER or MetaCyc_GBYD_3523_MONOMER

649. MNXR39737_i, EC 2.4.1.1
   alpha-maltotriose + alpha-D-glucose 1-phosphate(2-) <=> alpha-maltotetraose + phosphate  (intracellular)
   Genes: MetaCyc_GBYD_1446_MONOMER

650. MNXR37560_i, EC 2.4.1.1
   a linear malto-oligosaccharide + phosphate <=> a linear malto-oligosaccharide + alpha-D-glucose 1-phosphate(2-)  (intracellular)
   Genes: MetaCyc_GBYD_1446_MONOMER

651. MNXR37313_i
   beta-D-glucose 1-phosphate(2-) <=> alpha-D-glucose 1-phosphate(2-)  (intracellular)

652. D-Glucose-1-phosphate phosphohydrolase, EC 3.1.3.10
   H2O + alpha-D-glucose 1-phosphate(2-) <=> D-glucopyranose + phosphate  (intracellular)

653. MNXR63785_i
   H(+) + UDP + alpha,alpha-trehalose <=> D-glucopyranose + UDP-D-glucose(2-)  (intracellular)
   Genes: MetaCyc_GBYD_2989_MONOMER

654. MNXR62592_i, EC 2.4.1.25
   alpha-maltotriose + glucan <=> D-glucopyranose + glucan  (intracellular)
   Genes: MetaCyc_GBYD_2993_MONOMER or MetaCyc_GBYD_3523_MONOMER

655. MNXR61962_i, EC 5.3.1.5
   D-glucopyranose <=> keto-D-fructose  (intracellular)
   Genes: MetaCyc_GBYD_4115_MONOMER

656. MNXR37417_i, EC 2.7.1.4
   H(+) + ADP + beta-D-fructofuranose 6-phosphate(2-) <=> keto-D-fructose + ATP  (intracellular)
   Genes: MetaCyc_GBYD_6092_MONOMER or MetaCyc_GBYD_4586_MONOMER or MetaCyc_GBYD_554_MONOMER

657. MNXR63881_i, EC 2.4.1.58
   H(+) + UDP + galactosyl-(glucosyl)3-(heptosyl)3-Kdo2-lipid A-bisphosphate <=> UDP-D-glucose(2-) + galactosyl-(glucosyl)2-(heptosyl)3-Kdo2-lipid A-bisphosphate  (intracellular)

658. MNXR63880_i, EC 2.4.1.73
   H(+) + UDP + galactosyl-(glucosyl)2-(heptosyl)3-Kdo2-lipid A-bisphosphate <=> UDP-D-glucose(2-) + galactosyl-glucosyl-(heptosyl)3-Kdo2-lipid A-bisphosphate  (intracellular)

659. MNXR63879_i, EC 2.4.1.44
   H(+) + UDP + galactosyl-glucosyl-(heptosyl)3-Kdo2-lipid A-bisphosphate <=> UDP-alpha-D-galactose + glucosyl-(heptosyl)3-Kdo2-lipid A-bisphosphate  (intracellular)

660. MNXR37957_i, EC 2.7.1.-
   H(+) + ADP + glucosyl-(heptosyl)3-Kdo2-lipid A-bisphosphate <=> ATP + glucosyl-(heptosyl)3-Kdo2-lipid A-phosphate  (intracellular)